Tetrahydrobiopterin metabolism in Neisseria flavescens NRL30031 H210
Subsystem of AGORA2 Neisseria flavescens NRL30031 H210, a genome-scale metabolic model of Neisseria flavescens NRL30031 H210, version 2.01. It holds 3 reactions and 2 genes.
Reactions are grouped by the subsystem they have in other AGORA2 strains.

reaction | equation | compartment | EC | gene rule | PMID
DHPR: 6, 7-Dihydropteridine Reductase | 6,7-dihydrobiopterin + H+ + NADH => NAD+ + 5,6,7,8-tetrahydrobiopterin | cytoplasm | 1.5.1.34 | NEIFLAOT_RS00005 | -
GTPCI: GTP Cyclohydrolase I | GTP + H2O => 7,8-dihydroneopterin 3-triphosphate(4-) + Formate + H+ | cytoplasm | 3.5.4.16 | 546264.5.1316_2.peg | -
r0398: NADPH:6, 7-Dihydropteridine Oxidoreductase Ec:1.5.1.34 | 6,7-dihydrobiopterin + H+ + NADPH => NADP+ + 5,6,7,8-tetrahydrobiopterin | cytoplasm | - | NEIFLAOT_RS00005 | -